Secondary metabolism > phenolics > flavonoid biosynthesis > chalcones > chalcone synthase activity > chalcone synthase (CHS)
Setaria italica, MapMan bin assignment (PLAZA 5.0)

Identifier: 9.2.2.2.1.1
Parent bin: Secondary metabolism > phenolics > flavonoid biosynthesis > chalcones > chalcone synthase activity

Genes assigned to this bin (3):
- Seita.7G036600
- Seita.7G036700
- Seita.8G140200
